Organism: Paracoccus aestuarii. Proteins placed by automatic annotation (unreviewed entries).

Sub-pathway: isocitrate from oxaloacetate
Step 1 of 2: citrate synthase (unknown stereospecificity) (EC 2.3.3.16); citrate (Si)-synthase (EC 2.3.3.1). Genes: D3P06_18510 (A0A418ZP12)
  oxaloacetate + acetyl-CoA + H2O = citrate + CoA + H(+) [RHEA:16845]
Step 2 of 2: aconitate hydratase (EC 4.2.1.3); 2-methylisocitrate dehydratase (EC 4.2.1.99). Genes: acnA (D3P06_04000, A0A419A0M1)
  citrate = D-threo-isocitrate [RHEA:10336]
  (2S,3R)-3-hydroxybutane-1,2,3-tricarboxylate = 2-methyl-cis-aconitate + H2O [RHEA:17941]

Sub-pathway: succinate from succinyl-CoA (ligase route)
Step 1 of 1: succinate--CoA ligase (ADP-forming) (EC 6.2.1.5); succinate--CoA ligase (GDP-forming) (EC 6.2.1.4). Genes: sucD (D3P06_05180, A0A418ZZF6)
  succinate + ATP + CoA = succinyl-CoA + ADP + phosphate [RHEA:17661]
  GTP + succinate + CoA = succinyl-CoA + GDP + phosphate [RHEA:22120]
Step 1 of 1: succinate--CoA ligase (ADP-forming) (EC 6.2.1.5); succinate--CoA ligase (GDP-forming) (EC 6.2.1.4); malate--CoA ligase (EC 6.2.1.9). Genes: sucC (D3P06_05185, A0A418ZZF0)
  succinate + ATP + CoA = succinyl-CoA + ADP + phosphate [RHEA:17661]
  GTP + succinate + CoA = succinyl-CoA + GDP + phosphate [RHEA:22120]
  (S)-malate + ATP + CoA = (S)-malyl-CoA + ADP + phosphate [RHEA:26193]

Sub-pathway: fumarate from succinate (eukaryal route)
Step 1 of 1: succinate dehydrogenase (EC 1.3.5.1). Genes: D3P06_05250 (A0A418ZZN5), D3P06_05230 (A0A418ZZQ4)
  a quinone + succinate = fumarate + a quinol [RHEA:40523]

Sub-pathway: (S)-malate from fumarate
Step 1 of 1: fumarate hydratase (EC 4.2.1.2). Genes: fumC (D3P06_04375, A0A419A076)
  (S)-malate = fumarate + H2O [RHEA:12460]

Pathway: tricarboxylic acid cycle (carbohydrate metabolism) in Paracoccus aestuarii.
